L-threonine biosynthesis in Paenirhodobacter huangdaonensis

Class: Amino-acid biosynthesis. Proteins placed by automatic annotation (unreviewed entries).

Sub-pathway: L-threonine from L-aspartate
Step 1 of 5: aspartate kinase (EC 2.7.2.4). Genes: EOW66_11880 (A0A3S3LCP2)
  L-aspartate + ATP = 4-phospho-L-aspartate + ADP [RHEA:23776]
Step 2 of 5: aspartate-semialdehyde dehydrogenase (EC 1.2.1.11). Genes: asd (EOW66_11215, A0A443LQV3)
  L-aspartate 4-semialdehyde + phosphate + NADP(+) = 4-phospho-L-aspartate + NADPH + H(+) [RHEA:24284]
Step 5 of 5: threonine synthase (EC 4.2.3.1). Genes: EOW66_11930 (A0A3S3MPW6)
  O-phospho-L-homoserine + H2O = L-threonine + phosphate [RHEA:10840]

Not placed at a step:
Other members. Genes: EOW66_13705 (A0A443LNF5)
